Pathway: Aminoacyl-tRNA biosynthesis - Dermabacter jinjuensis
KEGG pathway djj00970
Organism: Dermabacter jinjuensis (Prokaryotes > Bacteria > Actinomycetota > Dermabacter)
Projected from a reference pathway through KEGG orthologs, so not all of it need apply to this organism.
Class: Genetic Information Processing > Translation

[Reactions]
L-Tyrosine => L-Tyrosyl-tRNA(Tyr). ATP + L-Tyrosine + tRNA(Tyr) <=> AMP + Diphosphate + L-Tyrosyl-tRNA(Tyr) (R02918, EC 6.1.1.1). Catalysed by tyrosyl-tRNA synthetase: COP05_03260.
L-Alanine => L-Alanyl-tRNA. ATP + L-Alanine + tRNA(Ala) <=> AMP + Diphosphate + L-Alanyl-tRNA (R03038, EC 6.1.1.7). Catalysed by alanyl-tRNA synthetase: COP05_05655.
L-Arginine => L-Arginyl-tRNA(Arg). ATP + L-Arginine + tRNA(Arg) <=> AMP + Diphosphate + L-Arginyl-tRNA(Arg) (R03646, EC 6.1.1.19). Catalysed by arginyl-tRNA synthetase: COP05_01010.
L-Asparaginyl-tRNA(Asn) => L-Aspartyl-tRNA(Asn). L-Asparaginyl-tRNA(Asn) + L-Glutamate + Orthophosphate + ADP <=> L-Aspartyl-tRNA(Asn) + L-Glutamine + ATP + H2O (R04212, EC 6.3.5.6). Catalysed by aspartyl-tRNA(Asn)/glutamyl-tRNA(Gln) amidotransferase subunit A: COP05_04415; aspartyl-tRNA(Asn)/glutamyl-tRNA(Gln) amidotransferase subunit B: COP05_04420; aspartyl-tRNA(Asn)/glutamyl-tRNA(Gln) amidotransferase subunit C: COP05_04410.
L-Cysteine => L-Cysteinyl-tRNA(Cys). ATP + L-Cysteine + tRNA(Cys) <=> AMP + Diphosphate + L-Cysteinyl-tRNA(Cys) (R03650, EC 6.1.1.16). Catalysed by cysteinyl-tRNA synthetase: COP05_06675.
Glutaminyl-tRNA => L-Glutamyl-tRNA(Gln). Glutaminyl-tRNA + L-Glutamate + Orthophosphate + ADP <=> L-Glutamyl-tRNA(Gln) + L-Glutamine + ATP + H2O (R03905, EC 6.3.5.7). Catalysed by aspartyl-tRNA(Asn)/glutamyl-tRNA(Gln) amidotransferase subunit A: COP05_04415; aspartyl-tRNA(Asn)/glutamyl-tRNA(Gln) amidotransferase subunit B: COP05_04420; aspartyl-tRNA(Asn)/glutamyl-tRNA(Gln) amidotransferase subunit C: COP05_04410.
Glycine => Glycyl-tRNA(Gly). ATP + Glycine + tRNA(Gly) <=> AMP + Diphosphate + Glycyl-tRNA(Gly) (R03654, EC 6.1.1.14). Catalysed by glycyl-tRNA synthetase: COP05_05875.
L-Histidine => L-Histidyl-tRNA(His). ATP + L-Histidine + tRNA(His) <=> AMP + Diphosphate + L-Histidyl-tRNA(His) (R03655, EC 6.1.1.21). Catalysed by histidyl-tRNA synthetase: COP05_06125.
L-Isoleucine => L-Isoleucyl-tRNA(Ile). ATP + L-Isoleucine + tRNA(Ile) <=> AMP + Diphosphate + L-Isoleucyl-tRNA(Ile) (R03656, EC 6.1.1.5). Catalysed by isoleucyl-tRNA synthetase: COP05_02635.
L-Leucine => L-Leucyl-tRNA. ATP + L-Leucine + tRNA(Leu) <=> AMP + Diphosphate + L-Leucyl-tRNA (R03657, EC 6.1.1.4). Catalysed by leucyl-tRNA synthetase: COP05_06720.
L-Lysine => L-Lysyl-tRNA. ATP + L-Lysine + tRNA(Lys) <=> AMP + Diphosphate + L-Lysyl-tRNA (R03658, EC 6.1.1.6). Catalysed by lysyl-tRNA synthetase, class II: lysS (COP05_08800).
L-Methionine => L-Methionyl-tRNA. ATP + L-Methionine + tRNA(Met) <=> AMP + Diphosphate + L-Methionyl-tRNA (R03659, EC 6.1.1.10). Catalysed by methionyl-tRNA synthetase: COP05_06075.
L-Methionyl-tRNA + 10-Formyltetrahydrofolate <=> Tetrahydrofolate + N-Formylmethionyl-tRNA (R03940, EC 2.1.2.9). Catalysed by methionyl-tRNA formyltransferase: COP05_10695.
L-Phenylalanine => L-Phenylalanyl-tRNA(Phe). ATP + L-Phenylalanine + tRNA(Phe) <=> AMP + Diphosphate + L-Phenylalanyl-tRNA(Phe) (R03660, EC 6.1.1.20). Catalysed by phenylalanyl-tRNA synthetase alpha chain: COP05_03235; phenylalanyl-tRNA synthetase beta chain: COP05_03240.
L-Proline => L-Prolyl-tRNA(Pro). ATP + L-Proline + tRNA(Pro) <=> AMP + Diphosphate + L-Prolyl-tRNA(Pro) (R03661, EC 6.1.1.15). Catalysed by prolyl-tRNA synthetase: COP05_02815.
L-Serine => L-Seryl-tRNA(Ser). ATP + L-Serine + tRNA(Ser) <=> AMP + Diphosphate + L-Seryl-tRNA(Ser) (R03662, EC 6.1.1.11). Catalysed by seryl-tRNA synthetase: COP05_01125.
L-Threonine => L-Threonyl-tRNA(Thr). ATP + L-Threonine + tRNA(Thr) <=> AMP + Diphosphate + L-Threonyl-tRNA(Thr) (R03663, EC 6.1.1.3). Catalysed by threonyl-tRNA synthetase: COP05_06200.
L-Tryptophan => L-Tryptophanyl-tRNA(Trp). ATP + L-Tryptophan + tRNA(Trp) <=> AMP + Diphosphate + L-Tryptophanyl-tRNA(Trp) (R03664, EC 6.1.1.2). Catalysed by tryptophanyl-tRNA synthetase: trpS (COP05_06815).
L-Valine => L-Valyl-tRNA(Val). ATP + L-Valine + tRNA(Val) <=> AMP + Diphosphate + L-Valyl-tRNA(Val) (R03665, EC 6.1.1.9). Catalysed by valyl-tRNA synthetase: COP05_02585.
L-Aspartate => L-Aspartyl-tRNA(Asp). tRNA(Asp) + L-Aspartate + ATP <=> L-Aspartyl-tRNA(Asp) + Diphosphate + AMP (R05577, EC 6.1.1.12). Catalysed by aspartyl-tRNA synthetase: COP05_04820.
L-Glutamate => L-Glutamyl-tRNA(Glu). tRNA(Glu) + L-Glutamate + ATP <=> L-Glutamyl-tRNA(Glu) + Diphosphate + AMP (R05578, EC 6.1.1.17). Catalysed by glutamyl-tRNA synthetase: COP05_04510, COP05_10540.
L-Serine => L-Seryl-tRNA(Sec). ATP + L-Serine + tRNA(Sec) <=> AMP + Diphosphate + L-Seryl-tRNA(Sec) (R08218, EC 6.1.1.11). Catalysed by seryl-tRNA synthetase: COP05_01125.
L-Seryl-tRNA(Sec) => L-Selenocysteinyl-tRNA(Sec). L-Seryl-tRNA(Sec) + Selenophosphoric acid <=> L-Selenocysteinyl-tRNA(Sec) + Orthophosphate (R08219, EC 2.9.1.1). Catalysed by L-seryl-tRNA(Ser) seleniumtransferase: COP05_07095.

[Other genes on the map]
COP05_00310: tRNA-Ala [K14218]
COP05_04740: tRNA-Ala [K14218]
COP05_10430: tRNA-Ala [K14218]
COP05_01335: tRNA-Arg [K14219]
COP05_04055: tRNA-Arg [K14219]
COP05_04165: tRNA-Arg [K14219]
COP05_08560: tRNA-Arg [K14219]
COP05_05840: tRNA-Asn [K14220]
COP05_02150: tRNA-Asp [K14221]
COP05_06220: tRNA-Cys [K14222]
COP05_04545: tRNA-Gln [K14223]
COP05_06420: tRNA-Gln [K14223]
COP05_02210: tRNA-Glu [K14224]
COP05_04550: tRNA-Glu [K14224]
COP05_02095: tRNA-Gly [K14225]
COP05_02525: tRNA-Gly [K14225]
COP05_06225: tRNA-Gly [K14225]
COP05_06235: tRNA-Gly [K14225]
COP05_04025: tRNA-His [K14226]
COP05_00315: tRNA-Ile [K14227]
COP05_00485: tRNA-Leu [K14228]
COP05_03905: tRNA-Leu [K14228]
COP05_05185: tRNA-Leu [K14228]
COP05_05630: tRNA-Leu [K14228]
COP05_09155: tRNA-Leu [K14228]
COP05_02415: tRNA-Lys [K14229]
COP05_03955: tRNA-Lys [K14229]
COP05_08805: tRNA-Lys [K14229]
COP05_03325: tRNA-Met [K14230]
COP05_04075: tRNA-Met [K14230]
COP05_05835: tRNA-Met [K14230]
COP05_02145: tRNA-Phe [K14231]
COP05_01560: tRNA-Pro [K14232]
COP05_02530: tRNA-Pro [K14232]
COP05_05370: tRNA-Pro [K14232]
COP05_01135: tRNA-Ser [K14233]
COP05_01170: tRNA-Ser [K14233]
COP05_09585: tRNA-Ser [K14233]
COP05_09940: tRNA-Ser [K14233]
COP05_02200: tRNA-Thr [K14234]
COP05_03320: tRNA-Thr [K14234]
COP05_09270: tRNA-Thr [K14234]
COP05_08325: tRNA-Trp [K14235]
COP05_03315: tRNA-Tyr [K14236]
COP05_05790: tRNA-Val [K14237]
COP05_06215: tRNA-Val [K14237]
COP05_06230: tRNA-Val [K14237]
COP05_07100: tRNA-Sec [K14238]
